One subsystem of EMBL GEMs Moritella dasanensis ArB 0140, a genome-scale metabolic model of Moritella dasanensis ArB 0140: 5 reactions and 2 genes.
The model file names no subsystems; reactions are grouped by the subsystem or pathway that their identifiers have in BiGG, VMH, KEGG or MetaCyc, so a group may be only a fragment of its pathway.

1. 4 hydroxyphenylacetate 3 monooxygenase FADH2, EC 1.14.14.9
   FADH2 + O2 + 4-Hydroxyphenylacetate → FAD + H2O + 3-4-Dihydroxyphenylacetate  (cytosol)
   Genes: WP_017219613.1

2. 3 4 dihydroxyphenylacetate 2 3 dioxygenase, EC 1.13.11.15
   O2 + 3-4-Dihydroxyphenylacetate → H+ + 2-Hydroxy-5-carboxymethylmuconate-Semialdehyde  (cytosol)

3. 5 carboxy 2 oxohept 3 enedioate decarboxylation
   H+ + 5-Carboxy-2-oxohept-3-enedioate → CO2 + 2-Hydroxyhepta-2-4-dienedioate  (cytosol)
   Genes: WP_017219978.1

4. 2hh24dd hydratase
   H2O + 2-Hydroxyhepta-2-4-dienedioate → 4-Hydroxy-2-ketopimelate  (cytosol)

5. 4h2kpi Lyase, EC 4.1.2.52
   4-Hydroxy-2-ketopimelate → Pyruvate + Succinic semialdehyde  (cytosol)

Genes: WP_017219613.1, WP_017219978.1

Subsystem: 4 hydroxyphenylacetate catabolism